Caprolactam degradation - Streptomyces chromofuscus
KEGG pathway schf00930
Organism: Streptomyces chromofuscus (Prokaryotes > Bacteria > Actinomycetota > Streptomyces)
The steps and any description are KEGG's general ones. This genome's genes are matched to them by orthology.
Only part of this genome's gene assignments is listed here.
Class: Metabolism > Xenobiotics biodegradation and metabolism

Reactions
- Adipate semialdehyde => Adipate. Adipate semialdehyde + NADP+ + H2O <=> Adipate + NADPH + H+ (R05099, EC 1.2.1.4). Catalysed by NADP-dependent aldehyde dehydrogenase: IPT68_08685.
- 5-Carboxy-2-pentenoyl-CoA => (3S)-3-Hydroxyadipyl-CoA. 5-Carboxy-2-pentenoyl-CoA + H2O <=> (3S)-3-Hydroxyadipyl-CoA (R06942, EC 4.2.1.17). Catalysed by enoyl-CoA hydratase: IPT68_25860; 3-hydroxyacyl-CoA dehydrogenase / enoyl-CoA hydratase / 3-hydroxybutyryl-CoA epimerase: IPT68_31560.
- (3S)-3-Hydroxyadipyl-CoA => 3-Oxoadipyl-CoA. (3S)-3-Hydroxyadipyl-CoA + NAD+ <=> 3-Oxoadipyl-CoA + NADH + H+ (R06941, EC 1.1.1.35). Catalysed by 3-hydroxyacyl-CoA dehydrogenase / enoyl-CoA hydratase / 3-hydroxybutyryl-CoA epimerase: IPT68_31560.
- Cyclohexane => Cyclohexanol. Cyclohexane + Oxygen + NADH + H+ <=> Cyclohexanol + NAD+ + H2O (R06945, EC 1.14.15.3). Catalysed by alkane 1-monooxygenase: IPT68_00765.
